L-proline degradation into L-glutamate in Amycolatopsis lurida NRRL 2430

Class: Amino-acid degradation. Proteins placed by automatic annotation (unreviewed entries).

Sub-pathway: L-glutamate from L-proline
Step 1 of 2: proline dehydrogenase (EC 1.5.5.2). Genes: BB31_30325 (A0A2P2FLA6)
  L-proline + a quinone = (S)-1-pyrroline-5-carboxylate + a quinol + H(+) [RHEA:23784]
Step 2 of 2: L-glutamate gamma-semialdehyde dehydrogenase (EC 1.2.1.88). Genes: BB31_30320 (A0A2P2FLB6)
  L-glutamate 5-semialdehyde + NAD(+) + H2O = L-glutamate + NADH + 2 H(+) [RHEA:30235]
